One subsystem of EMBL GEMs Pedobacter rhizosphaerae DSM 18610, a genome-scale metabolic model of Pedobacter rhizosphaerae DSM 18610: 3 reactions and 1 gene.
The model file names no subsystems; reactions are grouped by the subsystem or pathway that their identifiers have in BiGG, VMH, KEGG or MetaCyc, so a group may be only a fragment of its pathway.

1. Mannase
   H2O + Mannotetraose -> D-Mannose + Mannotriose (beta-1,4)  (cytosol)
   Genes: WP_090885510.1

2. Mannase
   H2O + Mannotriose (beta-1,4) -> D-Mannose + Mannobiose (beta-1,4)  (cytosol)
   Genes: WP_090885510.1

3. Mannase
   H2O + Mannobiose (beta-1,4) -> 2 D-Mannose  (cytosol)
   Genes: WP_090885510.1

Subsystem: Mannan Metabolism